AGORA2 Bifidobacterium thermophilum RBL67: Starch and sucrose metabolism
Organism: Bifidobacterium thermophilum RBL67
25 reactions and 11 genes.

- 8 H2O + starch, structure 1 (1,6-{7[1,4-Glc], 4[1,4-Glc]}) => 8 D-glucose + starch, structure 2 (1,6-{2[1,4-Glc], [1,4-Glc]}) in the extracellular space. Alpha-Amylase, Extracellular (Strch1 -> Strch2), no gene assigned.
- H2O + starch, structure 2 (1,6-{2[1,4-Glc], [1,4-Glc]}) => D-glucose + Maltose in the extracellular space. Oligo-1, 6-Glucosidase (Strch2 ->Strch3), Extracellular, no gene assigned.
- glycogen, structure 2 (glycogenin-1,6-{7[1,4-Glc], 4[1,4-Glc]}) + 8 H2O => 8 D-glucose + glycogen, structure 4 (glycogenin-1,6-{2[1,4-Glc], [1,4-Glc]}) in the extracellular space. Alpha-Amylase, Extracellular (Glygn2 -> Glygn4), no gene assigned.
- glycogen, structure 4 (glycogenin-1,6-{2[1,4-Glc], [1,4-Glc]}) + H2O => D-glucose + glycogen, structure 5 (glycogenin-2[1,4-Glc]) in the extracellular space. Oligo-1, 6-Glucosidase (Glygn4 -> Glygn5), Extracellular, no gene assigned.
- glycogen, structure 5 (glycogenin-2[1,4-Glc]) + H2O => Tyr-194 of apo-glycogenin protein (primer for glycogen synthesis) + Maltose in the extracellular space. Glucoamylase, Extracellular (Glygn5 -> Malt), no gene assigned.
- Amylopectin, 900 repeat units + 299 H2O => 300 maltotriose in the extracellular space. Amylopectin hydrolysis, no gene assigned.
- amylose (n=300 repeat units, alpha-1,4-glc) + 199 H2O => 100 D-glucose + 100 Maltose in the extracellular space. amylose hydrolysis by alpha-1,4-amylase (EC 3.2.1.1), no gene assigned.
- cellobiose + H2O <=> 2 beta D-glucose in the cytosol. 1,4-beta-D-Glucan glucohydrolase, reversible (EC 3.2.1.21), encoded by g.31452.CDS.98.
- Dextrin + 5 H2O => 6 D-glucose in the cytosol. Maltodextrin glucosidase (dextrin) (EC 3.2.1.20), encoded by g.31452.CDS.1820.
- H2O + Sucrose 6-phosphate => D-Fructose + D-Glucose 6-phosphate in the cytosol. beta-fructofuranosidase (EC 3.2.1.26), encoded by g.31452.CDS.503 or g.31452.CDS.1472.
- Glycogen + phosphate => D-Glucose 1-phosphate in the cytosol. glycogen phosphorylase, encoded by g.31452.CDS.415.
- H2O + Isomaltose, Brachiose => 2 D-glucose in the cytosol. Isomaltose 6-alpha-D-glucanohydrolase (EC 3.2.1.10), encoded by g.31452.CDS.1820.
- H2O + Maltose 6-phosphate => D-Glucose 6-phosphate + D-glucose in the cytosol. maltose-6-phosphate hydrolase (EC 3.2.1.122), no gene assigned.
- Trehalose <=> Maltose in the cytosol. maltose trehalose isomerase (EC 5.4.99.16), encoded by g.31452.CDS.1353.
- Maltose + maltotriose => D-glucose + Maltotetraose in the cytosol. Amylomaltase (maltotriose) (EC 2.4.1.25), encoded by g.31452.CDS.1543 or g.31452.CDS.1378.
- Maltose + Maltotetraose => D-glucose + maltopentaose in the cytosol. Amylomaltase (maltotetraose) (EC 2.4.1.25), encoded by g.31452.CDS.1543 or g.31452.CDS.1378.
- Maltose + maltopentaose => D-glucose + Maltohexaose in the cytosol. Amylomaltase (maltopentaose) (EC 2.4.1.25), encoded by g.31452.CDS.1543 or g.31452.CDS.1378.
- Maltose + Maltohexaose => D-glucose + maltoheptaose in the cytosol. Amylomaltase (maltohexaose) (EC 2.4.1.25), encoded by g.31452.CDS.1543 or g.31452.CDS.1378.
- H2O + maltoheptaose => D-glucose + Maltohexaose in the cytosol. Maltodextrin glucosidase (maltoheptaose) (EC 3.2.1.1), encoded by g.31452.CDS.1820.
- H2O + Maltohexaose => D-glucose + maltopentaose in the cytosol. Maltodextrin glucosidase (maltohexaose) (EC 3.2.1.1), encoded by g.31452.CDS.1820.
- H2O + maltopentaose => D-glucose + Maltotetraose in the cytosol. Maltodextrin glucosidase (maltopentaose) (EC 3.2.1.1), encoded by g.31452.CDS.1820.
- H2O + Maltotetraose => D-glucose + maltotriose in the cytosol. Maltodextrin glucosidase (maltotetraose) (EC 3.2.1.1), encoded by g.31452.CDS.1820.
- H2O + maltotriose => D-glucose + Maltose in the cytosol. Maltodextrin Glucosidase (Maltotriose) (EC 3.2.1.20), encoded by g.31452.CDS.1820.
- H2O + Maltose => 2 D-glucose in the cytosol. Alpha-Glucosidase (EC 3.2.1.20), encoded by g.31452.CDS.1820 or g.31452.CDS.668 or (g.31452.CDS.1418 or g.31452.CDS.1428).
- 399 H2O + pullulan (n=1200 repeat units, alpha-1,4 and alph-1,6 bounds) => 400 maltotriose in the extracellular space. pullulane hydrolysis by alpha-1,6 pullulanase and alpha-amylase (EC 3.2.1.41), no gene assigned.